A KEGG organism pathway
Organism: Chryseoglobus sp. 28M-23 (Prokaryotes > Bacteria > Actinomycetota > Microcella)
Derived from the reference map by orthology, which does not show that the pathway is active here.
Only part of this genome's gene assignments is listed here.

Reaction sequence 1
(1) Pyruvate + Thiamin diphosphate => 2-(alpha-Hydroxyethyl)thiamine diphosphate. Pyruvate + Thiamin diphosphate <=> 2-(alpha-Hydroxyethyl)thiamine diphosphate + CO2 (R00014, EC 1.2.4.1). Catalysed by pyruvate dehydrogenase E1 component: aceE (IE160_05580).
(2) 2-(alpha-Hydroxyethyl)thiamine diphosphate + Enzyme N6-(lipoyl)lysine <=> [Dihydrolipoyllysine-residue acetyltransferase] S-acetyldihydrolipoyllysine + Thiamin diphosphate (R03270, EC 1.2.4.1). Catalysed by pyruvate dehydrogenase E1 component: aceE.
(3) [Dihydrolipoyllysine-residue acetyltransferase] S-acetyldihydrolipoyllysine <=> Acetyl-CoA + Enzyme N6-(dihydrolipoyl)lysine. Acetyl-CoA + Enzyme N6-(dihydrolipoyl)lysine <=> CoA + [Dihydrolipoyllysine-residue acetyltransferase] S-acetyldihydrolipoyllysine (R02569, EC 2.3.1.12). Catalysed by pyruvate dehydrogenase E2 component (dihydrolipoyllysine-residue acetyltransferase): sucB (IE160_05710), IE160_10415.
* Alternative to steps 1-3: Pyruvate => Acetyl-CoA. Pyruvate + CoA + NAD+ <=> Acetyl-CoA + CO2 + NADH + H+ (R00209, EC 1.2.1.104). Catalysed by pyruvate dehydrogenase E1 component: aceE; dihydrolipoyl dehydrogenase: lpdA (IE160_05715); pyruvate dehydrogenase E2 component (dihydrolipoyllysine-residue acetyltransferase): sucB, IE160_10415.
(4) Enzyme N6-(dihydrolipoyl)lysine <=> Enzyme N6-(lipoyl)lysine. Enzyme N6-(dihydrolipoyl)lysine + NAD+ <=> Enzyme N6-(lipoyl)lysine + NADH + H+ (R07618, EC 1.8.1.4). Catalysed by dihydrolipoyl dehydrogenase: lpdA.

Reaction sequence 2
(1) Acetyl-CoA <=> Acetyl phosphate. Acetyl-CoA + Orthophosphate <=> CoA + Acetyl phosphate (R00230, EC 2.3.1.8). Catalysed by phosphate acetyltransferase: pta (IE160_10755).
(2) Acetyl phosphate <=> Acetate. ATP + Acetate <=> ADP + Acetyl phosphate (R00315, EC 2.7.2.1). Catalysed by acetate kinase: IE160_10750.

Further reactions
* Phosphoenolpyruvate => Pyruvate. ATP + Pyruvate <=> ADP + Phosphoenolpyruvate (R00200, EC 2.7.1.40). Catalysed by pyruvate kinase: pyk (IE160_06230).
* Acetate <=> Acetyl adenylate. ATP + Acetate <=> Diphosphate + Acetyl adenylate (R00316, EC 6.2.1.1). Catalysed by acetyl-CoA synthetase: acs (IE160_01615).
* Acetyl adenylate <=> Acetyl-CoA. Acetyl adenylate + CoA <=> AMP + Acetyl-CoA (R00236, EC 6.2.1.1). Catalysed by acetyl-CoA synthetase: acs.
* Acetyl-CoA => Acetoacetyl-CoA. 2 Acetyl-CoA <=> CoA + Acetoacetyl-CoA (R00238, EC 2.3.1.9). Catalysed by acetyl-CoA C-acetyltransferase: IE160_02610.
* Acetyl-CoA => (S)-Malate. (S)-Malate + CoA <=> Acetyl-CoA + H2O + Glyoxylate (R00472, EC 2.3.3.9). Catalysed by malate synthase: aceB (IE160_00410).
* Pyruvate => Oxaloacetate. ATP + Pyruvate + HCO3- <=> ADP + Orthophosphate + Oxaloacetate (R00344, EC 6.4.1.1). Catalysed by pyruvate carboxylase: IE160_06960.
* Acetyl-CoA => Malonyl-CoA. ATP + Acetyl-CoA + HCO3- <=> ADP + Orthophosphate + Malonyl-CoA (R00742, EC 6.4.1.2). Catalysed by acetyl-CoA/propionyl-CoA/long-chain acyl-CoA carboxylase, biotin carboxylase, biotin carboxyl carrier protein: IE160_10155.
* Acetyl-CoA => alpha-Isopropylmalate. alpha-Isopropylmalate + CoA <=> Acetyl-CoA + 3-Methyl-2-oxobutanoic acid + H2O (R01213, EC 2.3.3.13). Catalysed by 2-isopropylmalate synthase: leuA (IE160_05345).
* Phosphoenolpyruvate => Pyruvate. Nucleoside triphosphate + Pyruvate <=> NDP + Phosphoenolpyruvate (R02320, EC 2.7.1.40). Catalysed by pyruvate kinase: pyk.
* Oxaloacetate <=> Phosphoenolpyruvate. GTP + Oxaloacetate <=> GDP + Phosphoenolpyruvate + CO2 (R00431, EC 4.1.1.32). Catalysed by phosphoenolpyruvate carboxykinase (GTP): IE160_04400.
* Oxaloacetate <=> Phosphoenolpyruvate. ITP + Oxaloacetate <=> IDP + Phosphoenolpyruvate + CO2 (R00726, EC 4.1.1.32). Catalysed by phosphoenolpyruvate carboxykinase (GTP): IE160_04400.
* (S)-Malate <=> Fumarate. (S)-Malate <=> Fumarate + H2O (R01082, EC 4.2.1.2). Catalysed by fumarate hydratase, class II: IE160_02880.
* (S)-Malate <=> Oxaloacetate. (S)-Malate + FAD <=> Oxaloacetate + FADH2 (R01257, EC 1.1.5.4). Catalysed by malate dehydrogenase (quinone): IE160_10705.
* (S)-Lactate => Pyruvate. (S)-Lactate + 2 Ferricytochrome c <=> Pyruvate + 2 Ferrocytochrome c + 2 H+ (R00196, EC 1.1.2.3). Catalysed by L-lactate dehydrogenase (cytochrome): IE160_00510.
* (S)-Lactate <=> Pyruvate. (S)-Lactate + NAD+ <=> Pyruvate + NADH + H+ (R00703, EC 1.1.1.27). Catalysed by L-lactate dehydrogenase: IE160_07020.
* Acetaldehyde <=> Acetate. Acetaldehyde + NAD+ + H2O <=> Acetate + NADH + H+ (R00710, EC 1.2.1.3). Catalysed by aldehyde dehydrogenase (NAD+): IE160_05240.

Name of this pathway: Pyruvate metabolism - Chryseoglobus sp. 28M-23
KEGG pathway chre00620
Class: Metabolism > Carbohydrate metabolism

Modules complete in this genome
* Phosphate acetyltransferase-acetate kinase pathway, acetyl-CoA => acetate (M00579)
* Pyruvate oxidation, pyruvate => acetyl-CoA (M00307)
